GMP biosynthesis in Zeimonas arvi

Class: Purine metabolism. Proteins placed by automatic annotation (unreviewed entries).

Sub-pathway: GMP from XMP (L-Gln route)
Step 1 of 1: GMP synthase (glutamine-hydrolyzing) (EC 6.3.5.2). Genes: guaA (FHP08_05835, A0A5C8P1P3)
  XMP + L-glutamine + ATP + H2O = GMP + L-glutamate + AMP + diphosphate + 2 H(+) [RHEA:11680]
